Organism: Nitrosopumilus piranensis. Proteins placed by automatic annotation (unreviewed entries).

Member: tRNA-guanine(15) transglycosylase (EC 2.4.2.48). Genes: tgtA (NPIRD3C_0009, A0A0C5BNF9)
  guanosine(15) in tRNA + 7-cyano-7-carbaguanine = 7-cyano-7-carbaguanosine(15) in tRNA + guanine [RHEA:43164]

Pathway: archaeosine-tRNA biosynthesis (trna modification) in Nitrosopumilus piranensis.
